L-lysine degradation via saccharopine pathway in Panstrongylus megistus

Class: Amino-acid degradation. Proteins placed by automatic annotation (unreviewed entries).

Other members. Genes: A0A069DYY5
